# Sulfur Metabolism (SMP0436217)

Organism: Escherichia coli (strain MS 21-1)
Category: Metabolite Pathway / Metabolic

## Summary
The sulfur metabolism pathway starts in three possible ways. The first is the uptake of sulfate through an active transport reaction via a sulfate transport system containing an ATP-binding protein which hydrolyses ATP. Sulfate is converted by the sulfate adenylyltransferase enzymatic complex to adenosine phosphosulfate through the addition of adenine from a molecule of ATP, along with one phosphate group. Adenosine phosphosulfate is further converted to phoaphoadenosine phosphosulfate through an ATP hydrolysis and dehydrogenation reaction by the adenylyl-sulfate kinase. Phoaphoadenosine phosphosulfate is finally dehydrogenated and converted to sulfite by phosphoadenosine phosphosulfate reductase. This reaction requires magnesium, and adenosine 3',5'-diphosphate is the bi-product. A thioredoxin is also oxidized. Sulfite can also be produced from the dehydrogenation of cyanide along with the conversion of thiosulfate to thiocyanate by the thiosulfate sulfurtransferase enzymatic complex. Sulfite next undergoes a series of reactions that lead to the production of pyruvic acid, which is a precursor for pathways such as gluconeogenesis. The first reaction in this series is the conversion of sulfite to hydrogen sulfide through hygrogenation and the deoxygenation of sulfite to form a water molecule. The reaction is catalyzed by the sulfite reductase [NADPH] flavoprotein alpha and beta components. Siroheme, 4Fe-4S, flavin mononucleotide, and FAD function as cofactors or prosthetic groups. Hydrogen sulfide next undergoes dehydrogenation in a reversible reaction to form L-Cysteine and acetic acid, via the cysteine synthase complex and the coenzyme pyridoxal 5'-phosphate. L-Cysteine is dehydrogenated and converted to 2-aminoacrylic acid (a bronsted acid) and hydrogen sulfide(which may be reused) by a larger enzymatic complex composed of cysteine synthase A/B, protein malY, cystathionine-β-lyase, and tryptophanase, along with the coenzyme pyridoxal 5'-phosphate. 2-aminoacrylic acid isomerizes to 2-iminopropanoate, which along with a water molecule and a hydrogen ion is lastly converted to pyruvic acid and ammonium in a spontaneous fashion. The second possible initial starting point for sulfur metabolism is the import of taurine(an alternate sulfur source) into the cytoplasm via the taurine ABC transporter complex. Taurine, oxoglutaric acid, and oxygen are converted to sulfite by the alpha-ketoglutarate-dependent taurine dioxygenase. Carbon dioxide, succinic acid, and aminoacetaldehyde are bi-products of this reaction. Sulfite next enters pyruvic acid synthesis as already described. The third variant of sulfur metabolism starts with the import of an alkyl sulfate into the cytoplasm via an aliphatic sulfonate ABC transporter complex which hydrolyses ATP. The alkyl sulfate is dehydrogenated and along with oxygen is converted to sulfite and an aldehyde by the FMNH2-dependent alkanesulfonate monooxygenase enzyme. Water and flavin mononucleotide(which is used in a subsequent reaction as a prosthetic group) are also produced. Sulfite is next converted to pyruvic acid by the process already described.

## Reactions among these elements
1. Adenosine triphosphate + Adenosine phosphosulfate => Adenosine diphosphate + Phosphoadenosine phosphosulfate; catalysed by Adenylyl-sulfate kinase
2. 2-Aminoacrylic acid => 2-iminopropanoate
3. 2-iminopropanoate + Water + Hydrogen Ion => Ammonium + Pyruvic acid
4. L-Cysteine => Hydrogen Ion + Hydrogen sulfide + 2-Aminoacrylic acid; catalysed by cysteine synthase B
5. Hydrogen sulfide + O-Acetylserine <=> L-Cysteine + Acetic acid + Hydrogen Ion; catalysed by cysteine synthase B

## Proteins
Taurine-binding periplasmic protein; Taurine transport system permease protein tauC; Taurine import ATP-binding protein TauB; Putative aliphatic sulfonates-binding protein; Putative aliphatic sulfonates transport permease protein ssuC; Aliphatic sulfonates import ATP-binding protein SsuB; Sulfate adenylyltransferase subunit 2; Sulfate adenylyltransferase subunit 1; Adenylyl-sulfate kinase; Alkanesulfonate monooxygenase; Thiosulfate sulfurtransferase glpE; Thiosulfate sulfurtransferase PspE; 3-mercaptopyruvate sulfurtransferase; Inner membrane protein YgaP; Sulfite reductase [NADPH] hemoprotein beta-component; Protein malY; Cystathionine beta-lyase metC; Cysteine synthase B; Cysteine synthase A; Tryptophanase; 3'(2'),5'-bisphosphate nucleotidase cysQ; Alpha-ketoglutarate-dependent taurine dioxygenase; Phosphoadenosine phosphosulfate reductase; Sulfate-binding protein; Sulfate transport system permease protein cysW; Sulfate transport system permease protein cysT; Sulfate/thiosulfate import ATP-binding protein cysA; Pyruvate dehydrogenase; Sulfite reductase [NADPH] flavoprotein alpha-component

## Genes in the diagram
tauA, tauC, tauB, ssuA, ssuC, ssuB, cysD, cysN, cysC, ssuD, glpE, pspE, sseA, ygaP, cysI, malY, metC, cysM, cysK, tnaA, cysQ, tauD, cysH, sbp, cysW, cysU, cysA

## Compounds and other labels in the diagram
2-Aminoacrylic acid; 2-iminopropanoate; 4Fe-4S; Acetic acid; Adenosine 3',5'-diphosphate; Adenosine diphosphate; Adenosine phosphosulfate; Adenosine triphosphate; alkylsulfonate; Aminoacetaldehyde; Ammonium; an aldehyde; Carbon dioxide; Cyanide; FAD; Flavin Mononucleotide; FMNH2; Hydrogen Ion; Hydrogen sulfide; L-Cysteine; Magnesium; NADP; NADPH; O-Acetylserine; oxidized thioredoxin ; Oxoglutaric acid; Oxygen; Phosphate; Phosphoadenosine phosphosulfate; Pyridoxal 5'-phosphate; Pyrophosphate; Pyruvic acid; reduced thioredoxin; Siroheme; Succinic acid; Sulfate; Sulfite; Taurine; Thiocyanate; Thiosulfate; Water

## References
PMID 2185135, PMID 1316900, PMID 9278503, PMID 16738553, PMID 1332767, PMID 10506196, PMID 8905232, PMID 8955387, PMID 3045764, PMID 1712397, PMID 9097039, PMID 14672665